Pyrimidine biosynthesis in Subtercola endophyticus AK-R2A1-2

Genome GCF_021044565.1 (Actinomycetota); 9 of 10 orthologous groups present.

- PyrB, Asparta (COG0540; Hte carbamoyltransferase, catalytic subunit): LQ955_RS05945 (WP_231027264.1, 318 aa)
- AllB, Dihydroorotase (COG0044; EC 3.5.2.3): LQ955_RS05950 (WP_231027265.1, 448 aa), LQ955_RS09990 (WP_231027999.1, 456 aa), LQ955_RS10115 (WP_231024422.1, 479 aa), LQ955_RS14710 (WP_231025252.1, 460 aa)
- PyrD, Dihydroorotate dehydrogenase (COG0167; EC 1.3.5.2): LQ955_RS06890 (WP_231027434.1, 346 aa)
- PyrE, Orotate phosphoribosyltransferase (COG0461; EC 2.4.2.10): LQ955_RS18015 (WP_231025859.1, 183 aa)
- PyrF, Orotidine-5'-phosphate decarboxylase (COG0284; EC 4.1.1.23): LQ955_RS05970 (WP_231027268.1, 333 aa)
- Adk, Adenylate kinase (COG0563; EC 2.7.4.3): LQ955_RS00580 (WP_231026317.1, 196 aa)
- PyrH, Uridylate kinase (COG0528; EC 2.7.4.22): LQ955_RS09710 (WP_231027950.1, 241 aa)
- Ndk, Nucleoside diphosphate kinase (COG0105; EC 2.7.4.6): LQ955_RS09020 (WP_231027827.1, 142 aa)
- PyrG, CTP synthase (UTP-ammonia lyase) (COG0504; EC 6.3.4.2): LQ955_RS08130 (WP_304961722.1, 559 aa)
Not found in this genome: PyrC (COG0418)
